A KEGG organism pathway
Organism: Candidatus Nitrosoglobus terrae (Prokaryotes > Bacteria > other Gammaproteobacteria > Nitrosoglobus)
Derived from the reference map by orthology, which does not show that the pathway is active here.

[Reactions]
- UDP-N-acetyl-alpha-D-glucosamine => UDP-N-acetyl-3-(1-carboxyvinyl)-D-glucosamine. Phosphoenolpyruvate + UDP-N-acetyl-alpha-D-glucosamine <=> UDP-N-acetyl-3-(1-carboxyvinyl)-D-glucosamine + Orthophosphate (R00660, EC 2.5.1.7). Catalysed by UDP-N-acetylglucosamine 1-carboxyvinyltransferase: TAO_1609.
- UDP-N-acetyl-3-(1-carboxyvinyl)-D-glucosamine => UDP-N-acetylmuramate. UDP-N-acetylmuramate + NAD+ <=> UDP-N-acetyl-3-(1-carboxyvinyl)-D-glucosamine + NADH + H+ (R03191, EC 1.3.1.98). Catalysed by UDP-N-acetylmuramate dehydrogenase: TAO_0228.
- UDP-N-acetylmuramate => UDP-N-acetylmuramoyl-L-alanine. ATP + UDP-N-acetylmuramate + L-Alanine <=> ADP + Orthophosphate + UDP-N-acetylmuramoyl-L-alanine (R03193, EC 6.3.2.8). Catalysed by UDP-N-acetylmuramate--alanine ligase: TAO_0227.
- UDP-N-acetylmuramoyl-L-alanine => UDP-N-acetylmuramoyl-L-alanyl-D-glutamate. ATP + UDP-N-acetylmuramoyl-L-alanine + D-Glutamate <=> ADP + Orthophosphate + UDP-N-acetylmuramoyl-L-alanyl-D-glutamate (R02783, EC 6.3.2.9). Catalysed by UDP-N-acetylmuramoylalanine--D-glutamate ligase: TAO_0224.
- UDP-N-acetylmuramoyl-L-alanyl-gamma-D-glutamyl-L-lysine + D-Alanyl-D-alanine => UDPMurNAc(oyl-L-Ala-D-gamma-Glu-L-Lys-D-Ala-D-Ala). ATP + UDP-N-acetylmuramoyl-L-alanyl-gamma-D-glutamyl-L-lysine + D-Alanyl-D-alanine <=> ADP + Orthophosphate + UDPMurNAc(oyl-L-Ala-D-gamma-Glu-L-Lys-D-Ala-D-Ala) (R04573, EC 6.3.2.10). Catalysed by UDP-N-acetylmuramoyl-tripeptide--D-alanyl-D-alanine ligase: TAO_0222.
- UDPMurNAc(oyl-L-Ala-D-gamma-Glu-L-Lys-D-Ala-D-Ala) + di-trans,poly-cis-Undecaprenyl phosphate => MurAc(oyl-L-Ala-D-gamma-Glu-L-Lys-D-Ala-D-Ala)-diphospho-undecaprenol. UDPMurNAc(oyl-L-Ala-D-gamma-Glu-L-Lys-D-Ala-D-Ala) + di-trans,poly-cis-Undecaprenyl phosphate <=> UMP + MurAc(oyl-L-Ala-D-gamma-Glu-L-Lys-D-Ala-D-Ala)-diphospho-undecaprenol (R05629, EC 2.7.8.13). Catalysed by phospho-N-acetylmuramoyl-pentapeptide-transferase: TAO_0223.
- MurAc(oyl-L-Ala-D-gamma-Glu-L-Lys-D-Ala-D-Ala)-diphospho-undecaprenol => Undecaprenyl-diphospho-N-acetylmuramoyl-(N-acetylglucosamine)-L-alanyl-gamma-D-glutamyl-L-lysyl-D-alanyl-D-alanine. MurAc(oyl-L-Ala-D-gamma-Glu-L-Lys-D-Ala-D-Ala)-diphospho-undecaprenol + UDP-N-acetyl-alpha-D-glucosamine <=> Undecaprenyl-diphospho-N-acetylmuramoyl-(N-acetylglucosamine)-L-alanyl-gamma-D-glutamyl-L-lysyl-D-alanyl-D-alanine + UDP (R05662, EC 2.4.1.227). Catalysed by UDP-N-acetylglucosamine--N-acetylmuramyl-(pentapeptide) pyrophosphoryl-undecaprenol N-acetylglucosamine transferase: TAO_0226.
- UDP-N-acetylmuramoyl-L-alanyl-D-glutamate => UDP-N-acetylmuramoyl-L-alanyl-gamma-D-glutamyl-meso-2,6-diaminopimelate. ATP + UDP-N-acetylmuramoyl-L-alanyl-D-glutamate + meso-2,6-Diaminoheptanedioate <=> ADP + Orthophosphate + UDP-N-acetylmuramoyl-L-alanyl-gamma-D-glutamyl-meso-2,6-diaminopimelate (R02788, EC 6.3.2.13). Catalysed by UDP-N-acetylmuramoyl-L-alanyl-D-glutamate--2,6-diaminopimelate ligase: TAO_0221.
- UDP-N-acetylmuramoyl-L-alanyl-gamma-D-glutamyl-meso-2,6-diaminopimelate + D-Alanyl-D-alanine => UDP-N-acetylmuramoyl-L-alanyl-D-glutamyl-6-carboxy-L-lysyl-D-alanyl-D-alanine. ATP + UDP-N-acetylmuramoyl-L-alanyl-gamma-D-glutamyl-meso-2,6-diaminopimelate + D-Alanyl-D-alanine <=> ADP + Orthophosphate + UDP-N-acetylmuramoyl-L-alanyl-D-glutamyl-6-carboxy-L-lysyl-D-alanyl-D-alanine (R04617, EC 6.3.2.10). Catalysed by UDP-N-acetylmuramoyl-tripeptide--D-alanyl-D-alanine ligase: TAO_0222.
- UDP-N-acetylmuramoyl-L-alanyl-D-glutamyl-6-carboxy-L-lysyl-D-alanyl-D-alanine + di-trans,poly-cis-Undecaprenyl phosphate => Undecaprenyl-diphospho-N-acetylmuramoyl-L-alanyl-D-glutamyl-meso-2,6-diaminopimeloyl-D-alanyl-D-alanine. UDP-N-acetylmuramoyl-L-alanyl-D-glutamyl-6-carboxy-L-lysyl-D-alanyl-D-alanine + di-trans,poly-cis-Undecaprenyl phosphate <=> UMP + Undecaprenyl-diphospho-N-acetylmuramoyl-L-alanyl-D-glutamyl-meso-2,6-diaminopimeloyl-D-alanyl-D-alanine (R05630, EC 2.7.8.13). Catalysed by phospho-N-acetylmuramoyl-pentapeptide-transferase: TAO_0223.
- Undecaprenyl-diphospho-N-acetylmuramoyl-L-alanyl-D-glutamyl-meso-2,6-diaminopimeloyl-D-alanyl-D-alanine => Undecaprenyl-diphospho-N-acetylmuramoyl-(N-acetylglucosamine)-L-alanyl-D-glutamyl-meso-2,6-diaminopimeloyl-D-alanyl-D-alanine. Undecaprenyl-diphospho-N-acetylmuramoyl-L-alanyl-D-glutamyl-meso-2,6-diaminopimeloyl-D-alanyl-D-alanine + UDP-N-acetyl-alpha-D-glucosamine <=> Undecaprenyl-diphospho-N-acetylmuramoyl-(N-acetylglucosamine)-L-alanyl-D-glutamyl-meso-2,6-diaminopimeloyl-D-alanyl-D-alanine + UDP (R05032, EC 2.4.1.227). Catalysed by UDP-N-acetylglucosamine--N-acetylmuramyl-(pentapeptide) pyrophosphoryl-undecaprenol N-acetylglucosamine transferase: TAO_0226.
- UDP-N-acetyl-3-(1-carboxyvinyl)-D-glucosamine => UDP-N-acetylmuramate. UDP-N-acetylmuramate + NADP+ <=> UDP-N-acetyl-3-(1-carboxyvinyl)-D-glucosamine + NADPH + H+ (R03192, EC 1.3.1.98). Catalysed by UDP-N-acetylmuramate dehydrogenase: TAO_0228.
- D-Alanine <=> D-Alanyl-D-alanine. ATP + 2 D-Alanine <=> ADP + Orthophosphate + D-Alanyl-D-alanine (R01150, EC 6.3.2.4). Catalysed by D-alanine-D-alanine ligase: TAO_0229.
- trans,trans-Farnesyl diphosphate => di-trans,poly-cis-Undecaprenyl diphosphate. trans,trans-Farnesyl diphosphate + 8 Isopentenyl diphosphate <=> di-trans,poly-cis-Undecaprenyl diphosphate + 8 Diphosphate (R06447, EC 2.5.1.31). Catalysed by undecaprenyl diphosphate synthase: TAO_0715.
- di-trans,poly-cis-Undecaprenyl diphosphate => di-trans,poly-cis-Undecaprenyl phosphate. di-trans,poly-cis-Undecaprenyl diphosphate + H2O <=> di-trans,poly-cis-Undecaprenyl phosphate + Orthophosphate (R05627, EC 3.6.1.27). Catalysed by undecaprenyl-diphosphatase: TAO_0362.

[Other genes on the map]
- TAO_1771: penicillin-binding protein 1A family [K05366; EC 2.4.99.28, 3.4.16.4]
- TAO_0225: cell division protein FtsW [K03588; EC 2.4.99.28]
- TAO_0220: cell division protein FtsI/penicillin-binding protein [K03587; EC 3.4.16.4]
- TAO_0560: D-alanyl-D-alanine carboxypeptidase [K07258; EC 3.4.16.4]

Name of this pathway: Peptidoglycan biosynthesis - Candidatus Nitrosoglobus terrae
KEGG pathway ntt00550
Class: Metabolism > Glycan biosynthesis and metabolism
